Organism: Phyllostachys edulis
Source: MapMan bin assignment (PLAZA 5.0)

Subgroup 1 (3):
PH02Gene16722, PH02Gene23231, PH02Gene27627

Regulatory kinase (2):
PH02Gene38856, PH02Gene49576

MapMan bin: Carbohydrate metabolism > gluconeogenesis > pyruvate orthophosphate dikinase activity
Identifier: 3.10.2
Parent bin: Carbohydrate metabolism > gluconeogenesis
Child terms with annotated genes: Carbohydrate metabolism > gluconeogenesis > pyruvate orthophosphate dikinase activity > pyruvate orthophosphate dikinase (3); Carbohydrate metabolism > gluconeogenesis > pyruvate orthophosphate dikinase activity > regulatory pyruvate orthophosphate dikinase kinase (2)
